L-threonine biosynthesis in Gloeothece citriformis PCC 7424

Class: Amino-acid biosynthesis. Proteins placed by automatic annotation (unreviewed entries).

Sub-pathway: L-threonine from L-aspartate
Step 1 of 5: aspartate kinase (EC 2.7.2.4). Genes: PCC7424_3243 (B7KCU2)
  L-aspartate + ATP = 4-phospho-L-aspartate + ADP [RHEA:23776]
Step 2 of 5: aspartate-semialdehyde dehydrogenase (EC 1.2.1.11). Genes: asd (PCC7424_0757, B7KG20)
  L-aspartate 4-semialdehyde + phosphate + NADP(+) = 4-phospho-L-aspartate + NADPH + H(+) [RHEA:24284]
Step 3 of 5: homoserine dehydrogenase (EC 1.1.1.3). Genes: PCC7424_0286 (B7KAT2)
  L-homoserine + NADP(+) = L-aspartate 4-semialdehyde + NADPH + H(+) [RHEA:15761]
Step 4 of 5: homoserine kinase (EC 2.7.1.39). Genes: thrB (PCC7424_1080, B7KJT4)
  L-homoserine + ATP = O-phospho-L-homoserine + ADP + H(+) [RHEA:13985]
Step 5 of 5: threonine synthase (EC 4.2.3.1). Genes: PCC7424_2502 (B7KK34)
  O-phospho-L-homoserine + H2O = L-threonine + phosphate [RHEA:10840]
